A KEGG organism pathway
Organism: Lactococcus garvieae Lg2 (Prokaryotes > Bacteria > Bacilli > Lactococcus)
Derived from the reference map by orthology, which does not show that the pathway is active here.

[Reaction sequence 1 (genes listed for only part of it)]
1. D-Glucose 1-phosphate => UDP-glucose. UTP + D-Glucose 1-phosphate <=> Diphosphate + UDP-glucose (R00289, EC 2.7.7.9). Catalysed by UTP--glucose-1-phosphate uridylyltransferase: LCGL_1352.
2. UDP-glucose => Amylose. Reaction R00292. No gene is listed for this step.
3. From the substrate of step 1: D-Glucose 1-phosphate => ADP-glucose. ATP + D-Glucose 1-phosphate <=> Diphosphate + ADP-glucose (R00948, EC 2.7.7.27). Catalysed by glucose-1-phosphate adenylyltransferase: LCGL_1475, LCGL_1476.
4. ADP-glucose => Amylose. ADP-glucose + Amylose <=> ADP + Amylose (R02421, EC 2.4.1.21). Catalysed by starch synthase: LCGL_1474.
5. Amylose <=> Starch (R02110, EC 2.4.1.18). Catalysed by 1,4-alpha-glucan branching enzyme: LCGL_1864.

[Reaction sequence 2]
1. Starch => D-Glucose 1-phosphate. Starch + Orthophosphate <=> Amylose + D-Glucose 1-phosphate (R02111, EC 2.4.1.1). Catalysed by glycogen phosphorylase: LCGL_1473.
2. D-Glucose 1-phosphate <=> D-Glucose 6-phosphate (R08639, EC 5.4.2.2). Catalysed by phosphoglucomutase: LCGL_1596.

[Further reactions]
  D-Glucose => D-Glucose 6-phosphate. ATP + D-Glucose <=> ADP + D-Glucose 6-phosphate (R00299, EC 2.7.1.2). Catalysed by glucokinase: LCGL_1758.
  beta-D-Glucose 1-phosphate <=> D-Glucose 6-phosphate (R11310, EC 5.4.2.6). Catalysed by beta-phosphoglucomutase: LCGL_0521.
  D-Glucose 6-phosphate <=> D-Fructose 6-phosphate (R00771, EC 5.3.1.9). Catalysed by glucose-6-phosphate isomerase: LCGL_1887.
  alpha,alpha'-Trehalose 6-phosphate => D-Glucose + D-Glucose 6-phosphate. H2O + alpha,alpha'-Trehalose 6-phosphate <=> D-Glucose + D-Glucose 6-phosphate (R00837, EC 3.2.1.93). Catalysed by trehalose-6-phosphate hydrolase: LCGL_1193.
  alpha,alpha-Trehalose => alpha,alpha'-Trehalose 6-phosphate. alpha,alpha-Trehalose + Protein N(pi)-phospho-L-histidine <=> alpha,alpha'-Trehalose 6-phosphate + Protein histidine (R02780, EC 2.7.1.201). Catalysed by sugar PTS system EIIA component: LCGL_1195.
  Cellobiose => 6-Phospho-beta-D-glucosyl-(1,4)-D-glucose. Protein N(pi)-phospho-L-histidine + Cellobiose <=> Protein histidine + 6-Phospho-beta-D-glucosyl-(1,4)-D-glucose (R11172, EC 2.7.1.205). Catalysed by cellobiose PTS system EIIA component: LCGL_0294; cellobiose PTS system EIIB component: LCGL_0289, LCGL_0293, LCGL_0894; cellobiose PTS system EIIC component: LCGL_0290, LCGL_0725, LCGL_0896, LCGL_0950.
  6-Phospho-beta-D-glucosyl-(1,4)-D-glucose => D-Glucose 6-phosphate + D-Glucose. 6-Phospho-beta-D-glucosyl-(1,4)-D-glucose + H2O <=> D-Glucose + D-Glucose 6-phosphate (R00839, EC 3.2.1.86). Catalysed by 6-phospho-beta-glucosidase: LCGL_0291, LCGL_0292, LCGL_0491, LCGL_0816, LCGL_0954, LCGL_1665, LCGL_1666.
  Starch <=> Dextrin + Maltose (R02112, EC 3.2.1.133). Catalysed by cyclomaltodextrinase / maltogenic alpha-amylase / neopullulanase: LCGL_0518, LCGL_1472.
  Maltose => D-Glucose. Maltose + H2O <=> 2 D-Glucose (R00028, EC 3.2.1.20). Catalysed by alpha-glucosidase: LCGL_0519.
  Maltose => D-Glucose + beta-D-Glucose 1-phosphate. Maltose + Orthophosphate <=> D-Glucose + beta-D-Glucose 1-phosphate (R01555, EC 2.4.1.8). Catalysed by maltose phosphorylase: LCGL_0520.
  Maltose => Maltose 6'-phosphate. Protein N(pi)-phospho-L-histidine + Maltose <=> Protein histidine + Maltose 6'-phosphate (R04111, EC 2.7.1.208). Catalysed by sugar PTS system EIIA component: LCGL_1195; maltose/glucose PTS system EIICB component: LCGL_0622.
  Cyclomaltodextrin => Maltodextrin. Cyclomaltodextrin + H2O <=> Maltodextrin (R03122, EC 3.2.1.54). Catalysed by cyclomaltodextrinase / maltogenic alpha-amylase / neopullulanase: LCGL_0518, LCGL_1472.
  Maltodextrin => Maltose. Maltodextrin + H2O <=> Maltose (R11262, EC 3.2.1.133). Catalysed by cyclomaltodextrinase / maltogenic alpha-amylase / neopullulanase: LCGL_0518, LCGL_1472.
  Sucrose => D-Glucose + D-Fructose. Sucrose + H2O <=> D-Fructose + D-Glucose (R00801, EC 3.2.1.20). Catalysed by alpha-glucosidase: LCGL_0519.
  Sucrose => Sucrose 6-phosphate. Sucrose + Protein N(pi)-phospho-L-histidine <=> Sucrose 6-phosphate + Protein histidine (R00811, EC 2.7.1.211). Catalysed by sucrose PTS system EIIBCA or EIIBC component: LCGL_0578.

Name of this pathway: Starch and sucrose metabolism - Lactococcus garvieae Lg2
KEGG pathway lgv00500
Class: Metabolism > Carbohydrate metabolism

[Modules complete in this genome]
  Glycogen biosynthesis, glucose-1P => glycogen/starch (M00854)
